Organism: Malus domestica
Source: MapMan bin assignment (PLAZA 5.0)

Genes assigned to this bin (19):
MD06G1071100, MD06G1171700, MD16G1097200, MD15G1130800, MD05G1352500, MD15G1062700, MD10G1276200, MD08G1075200, MD17G1102600, MD12G1205700, MD13G1095800, MD14G1177200, MD02G1012900, MD04G1069700, MD15G1159800, MD09G1112500, MD04G1215500, MD10G1326500, MD08G1153600

MapMan bin: RNA biosynthesis > transcriptional regulation > Homeobox  transcription factor superfamily > transcription factor (KNOX)
Identifier: 15.5.3.4
Parent bin: RNA biosynthesis > transcriptional regulation > Homeobox  transcription factor superfamily
